IMP biosynthesis via salvage pathway in Hansschlegelia zhihuaiae

Class: Purine metabolism. Proteins placed by automatic annotation (unreviewed entries).

Sub-pathway: IMP from hypoxanthine
Step 1 of 1: hypoxanthine phosphoribosyltransferase (EC 2.4.2.8). Genes: hpt (EK403_16880, A0A4Q0MCC5)
  GMP + diphosphate = guanine + 5-phospho-alpha-D-ribose 1-diphosphate [RHEA:25424]
  IMP + diphosphate = hypoxanthine + 5-phospho-alpha-D-ribose 1-diphosphate [RHEA:17973]
